# Ascorbate and aldarate metabolism - Polyergus mexicanus
KEGG pathway pmec00053
Organism: Polyergus mexicanus (Eukaryotes > Animals > Insects > Hymenoptera)
Projected from a reference pathway through KEGG orthologs, so not all of it need apply to this organism.
Class: Metabolism > Carbohydrate metabolism

## Ascorbate biosynthesis, animals, glucose-1P => ascorbate (module M00129, partly present)
1) D-Glucose 1-phosphate => UDP-glucose. UTP + D-Glucose 1-phosphate <=> Diphosphate + UDP-glucose (R00289, EC 2.7.7.9). Catalysed by UTP--glucose-1-phosphate uridylyltransferase: Ugp (138943752).
2) UDP-glucose => UDP-glucuronate. UDP-glucose + H2O + 2 NAD+ <=> UDP-glucuronate + 2 NADH + 2 H+ (R00286, EC 1.1.1.22). Catalysed by UDPglucose 6-dehydrogenase: Sgl (138941573).
3) UDP-glucuronate <=> beta-D-Glucuronoside. UDP-glucuronate + ROH <=> UDP + beta-D-Glucuronoside (R01383, EC 2.4.1.17). Catalysed by glucuronosyltransferase: 138934500, 138934809, 138935447, 138935465, 138937476, 138937755, 138938200, 138938201, 138938268, 138939418, 138940045, 138941092, 138945093.
4) beta-D-Glucuronoside => D-Glucuronate. H2O + beta-D-Glucuronoside <=> D-Glucuronate + Alcohol (R01478, EC 3.2.1.31). Catalysed by beta-glucuronidase: 138934256.
5) D-Glucuronate <=> L-Gulonate. L-Gulonate + NADP+ <=> D-Glucuronate + NADPH + H+ (R01481, EC 1.1.1.2). Catalysed by alcohol dehydrogenase (NADP+): 138932947, 138932960.
6) L-Gulonate <=> L-Gulono-1,4-lactone. Reaction R02933. No gene is listed for this step.
7) L-Gulono-1,4-lactone => Ascorbate. Reaction R03184 then R00647 or R10053. No gene is listed for this step.

## Further reactions
myo-Inositol => D-Glucuronate. myo-Inositol + Oxygen <=> D-Glucuronate + H2O (R01184, EC 1.13.99.1). Catalysed by inositol oxygenase: Miox (138939469).
UDP-glucuronate => D-Glucuronate. UDP-glucuronate + H2O <=> UDP + D-Glucuronate (R08615, EC 2.4.1.17). Catalysed by glucuronosyltransferase: 138934500, 138934809, 138935447, 138935465, 138937476, 138937755, 138938200, 138938201, 138938268, 138939418, 138940045, 138941092, 138945093.
D-Glucuronolactone <=> D-Glucarate. D-Glucuronolactone + NAD+ + 2 H2O <=> D-Glucarate + NADH + H+ (R02957, EC 1.2.1.3). Catalysed by aldehyde dehydrogenase (NAD+): 138933030, Aldh (138940647); aldehyde dehydrogenase family 7 member A1: Aldh7a1 (138943304).
2,5-Dioxopentanoate <=> 2-Oxoglutarate. 2,5-Dioxopentanoate + NADP+ + H2O <=> 2-Oxoglutarate + NADPH + H+ (R00264, EC 1.2.1.3). Catalysed by aldehyde dehydrogenase (NAD+): 138933030, Aldh.
